# Nonribosomal peptide structures - Boseongicola sp. MH-Pat-all_autometa_1-3
KEGG pathway bosg01054
Organism: Boseongicola sp. MH-Pat-all_autometa_1-3 (Prokaryotes > Bacteria > Alphaproteobacteria > Boseongicola)
Derived from the reference map by orthology, which does not show that the pathway is active here.
Only part of this genome's gene assignments is listed here.
Class: Metabolism > Metabolism of terpenoids and polyketides

## Genes
- GKR98_14330: aspartate/glutamate racemase family protein [K01779; EC 5.1.1.13]
